Signalling family: MHC-I signalling
Organism: Danio rerio
Source: CellChatDB

Ligand -> receptor pairs (+ joins subunits):
H2-Q8 -> cd8a (cell-cell contact; KEGG: mmu04514)
H2-T9 -> cd8a (cell-cell contact; KEGG: mmu04514)
H2-T18 -> cd8a (cell-cell contact; KEGG: mmu04514)
H2-Q9 -> cd8a (cell-cell contact; KEGG: mmu04514)
H2-L -> cd8a (cell-cell contact; KEGG: mmu04514)
H2-Q8 -> cd8b (cell-cell contact; KEGG: mmu04514)
H2-T9 -> cd8b (cell-cell contact; KEGG: mmu04514)
H2-T18 -> cd8b (cell-cell contact; KEGG: mmu04514)
H2-Q9 -> cd8b (cell-cell contact; KEGG: mmu04514)
H2-L -> cd8b (cell-cell contact; KEGG: mmu04514)

Ligand-side genes: H2-L; H2-Q8; H2-Q9; H2-T18; H2-T9
Receptor genes: cd8a; cd8b